Hydrogen sulfide biosynthesis in Coniochaeta pulveracea

Class: Sulfur metabolism. Proteins placed by automatic annotation (unreviewed entries).

Sub-pathway: sulfite from sulfate
Step 1 of 3: sulfate adenylyltransferase (EC 2.7.7.4); adenylyl-sulfate kinase (EC 2.7.1.25). Genes: MET3 (DL546_007939, A0A420YC30)
  sulfate + ATP + H(+) = adenosine 5'-phosphosulfate + diphosphate [RHEA:18133]
  adenosine 5'-phosphosulfate + ATP = 3'-phosphoadenylyl sulfate + ADP + H(+) [RHEA:24152]
Step 2 of 3: adenylyl-sulfate kinase (EC 2.7.1.25). Genes: MET14_1 (DL546_005088, A0A420Y4A6)
  adenosine 5'-phosphosulfate + ATP = 3'-phosphoadenylyl sulfate + ADP + H(+) [RHEA:24152]
